Organism: Gaeumannomyces tritici R3-111a-1. Proteins placed by automatic annotation (unreviewed entries).

Member: 2-methoxy-6-polyprenyl-1,4-benzoquinol methylase (EC 2.1.1.201). Genes: 20347867 (J3P1L1)
  a 2-methoxy-6-(all-trans-polyprenyl)benzene-1,4-diol + S-adenosyl-L-methionine = a 5-methoxy-2-methyl-3-(all-trans-polyprenyl)benzene-1,4-diol + S-adenosyl-L-homocysteine + H(+) [RHEA:28286]
Member: 3-demethylubiquinol 3-O-methyltransferase (EC 2.1.1.64); polyprenyldihydroxybenzoate methyltransferase (EC 2.1.1.114). Genes: 20341309 (J3NHW5)
  a 3-demethylubiquinol + S-adenosyl-L-methionine = a ubiquinol + S-adenosyl-L-homocysteine + H(+) [RHEA:44380]
  a 3-demethylubiquinone + S-adenosyl-L-methionine = a ubiquinone + S-adenosyl-L-homocysteine [RHEA:81215]
  a 3,4-dihydroxy-5-(all-trans-polyprenyl)benzoate + S-adenosyl-L-methionine = a 4-hydroxy-3-methoxy-5-(all-trans-polyprenyl)benzoate + S-adenosyl-L-homocysteine + H(+) [RHEA:44452]
Member: 4-hydroxybenzoate polyprenyltransferase (EC 2.5.1.39). Genes: 20344745 (J3NSN7)
  an all-trans-polyprenyl diphosphate + 4-hydroxybenzoate = a 4-hydroxy-3-(all-trans-polyprenyl)benzoate + diphosphate [RHEA:44504]
Member: 3-demethoxyubiquinol 3-hydroxylase (EC 1.14.99.60). Genes: 20341122 (J3NHC7)
  a 5-methoxy-2-methyl-3-(all-trans-polyprenyl)benzene-1,4-diol + AH2 + O2 = a 3-demethylubiquinol + A + H2O [RHEA:50908]
Member: 4-hydroxy-3-methoxy-5-polyprenylbenzoate decarboxylase (EC 4.1.1.130). Genes: 20352039 (J3PDK8)
  a 4-hydroxy-3-methoxy-5-(all-trans-polyprenyl)benzoate + H(+) = a 2-methoxy-6-(all-trans-polyprenyl)phenol + CO2 [RHEA:81179]
Member: 4-hydroxy-3-polyprenylbenzoate 5-hydroxylase (EC 1.14.15.45); 2-methoxy-6-polyprenylphenol 4-hydroxylase (EC 1.14.15.46). Genes: 20346279 (J3NX12)
  a 4-hydroxy-3-(all-trans-polyprenyl)benzoate + 2 reduced [2Fe-2S]-[ferredoxin] + O2 + 2 H(+) = a 3,4-dihydroxy-5-(all-trans-polyprenyl)benzoate + 2 oxidized [2Fe-2S]-[ferredoxin] + H2O [RHEA:81195]
  a 2-methoxy-6-(all-trans-polyprenyl)phenol + 2 reduced [2Fe-2S]-[ferredoxin] + O2 + 2 H(+) = a 2-methoxy-6-(all-trans-polyprenyl)benzene-1,4-diol + 2 oxidized [2Fe-2S]-[ferredoxin] + H2O [RHEA:81183]
Other members. Genes: 20345690 (J3NVB9)

Pathway: ubiquinone biosynthesis (cofactor biosynthesis) in Gaeumannomyces tritici R3-111a-1.
